Organism: Rattus norvegicus (translated from human by orthology)

Regulation collected from pathway and interaction resources:
Myc (Myc proto-oncogene protein) inhibits [this gene product] [SPIKE; PMID 17093053]
A6JNT8 regulates transcription of [this gene product] [PAZAR; PMID 19505939]
Binding partners, no direction known: A0A0G2K4X8 [BioGRID, HINT, HPRD, HuRI, InnateDB, IntAct, Lit-BM-17, SPIKE; PMID 17389369, 18284940, 32931479, 9857061, 10531037, 15109709, 17494702, 18203720, 19159283, 33961781, 10531035, 25416956, 32296183, 27705803]; Gjb2 [SPIKE; PMID 15109709, 17494702]; Hhip [SPIKE; PMID 16682404]; Itgb1 [HINT, HPRD; PMID 16275327, 33961781, 12140560]

Target: Fbxo2
Identifier: A0A8I6A9Y7